# Vesicle trafficking > post-Golgi trafficking > vesicle tethering > GARP/EARP complexes > component VPS52/POK

Organism: Davidia involucrata
Source: MapMan bin assignment (PLAZA 5.0)

Genes assigned to this bin (1):
- Dinv22060

Identifier: 22.3.4.8.2
Parent bin: Vesicle trafficking > post-Golgi trafficking > vesicle tethering > GARP/EARP complexes
